Pathway: Carbon fixation pathways in prokaryotes - Microbacterium elymi
KEGG pathway mely00720
Organism: Microbacterium elymi (Prokaryotes > Bacteria > Actinomycetota > Microbacterium)
Genes are placed on KEGG's reference pathway by orthology. The organism may not use every step.
Only part of this genome's gene assignments is listed here.
Class: Metabolism > Energy metabolism

Carbon fixation is an important pathway for autotrophs living in various environments. Plants and cyanobacteria fix CO2 as organic compounds using solar energy mainly by the reductive pentose phosphate cycle (also called Calvin cycle, Calvin-Benson cycle, or Calvin-Benson-Bassham cycle). There are, at least, five additional carbon fixation pathways known to exist in autotrophic bacteria and archaea, which differ in reducing compounds, energy source, and oxygen sensitivity of enzymes. (i) The reductive citric acid cycle (Arnon-Buchanan cycle) is found in microaerophiles and anaerobes, such as green sulfur bacteria. In one complete turn of this cycle, four molecules of CO2 are fixed by the enzymes that are sensitive to oxygen, resulting in the production of one molecule of oxaloacetate, which is itself an intermediate of the cycle. (ii) The reductive acetyl-CoA pathway (Wood-Ljungdahl pathway) is found in strictly anaerobic bacteria and archaea (Proteobacteria, Planctomycetes, Spirochaetes, and Euryarchaeota), some of which are methane-forming. A bifunctional enzyme, carbon monoxide dehydrogenase/acetyl-CoA synthase, catalyzes the reactions from CO2 to CO and from CO2 to a methyl group, and then to generate acetyl-CoA. (iii) The 3-hydroxypropionate bicycle is found in some green non-sulphur bacteria of the family Chloroflexaceae. In one complete turn of this bicycle, three molecules of bicarbonate are converted into one molecule of pyruvate. In addition, this bicycle provides the secondary benefit of useful intermediates for biosynthesis: acetyl-CoA, glyoxylate, and succinyl-CoA. (iv) The hydroxypropionate-hydroxybutyrate cycle is found in aerobic Crenarchaeota, Acidianus, Metallosphaera, and Sulfolobales. Some of the intermediates and the carboxylation reactions are the same as in the 3-hydroxypropionate bicycle. One complete turn of this cycle generates two molecules of acetyl-CoA, one of which is reutilized in the the cycle and the other is removed for cell material biosynthesis. (v) The dicarboxylate-hydroxybutyrate cycle was named after its intermediates: succinate (a kind of dicarboxylate) and hydroxybutyrate. This cycle has been found only in Ignicoccus hospitals, a strictly anaerobic hyperthermophilic archaea. Recent genome study suggests that this cycle may exist in Desulfurococcales (to which Ignicoccus belongs) and Thermoproteales (a taxon close to the origin of archaea). The first half of the cycle, from acetyl-CoA to succinate-CoA, corresponds to the reductive citric acid cycle and the latter half of the cycle, from succinate-CoA to two molecules of acetyl-CoA, corresponds to the hydroxypropionate-hydroxybutyrate cycle.

## Reactions
* Succinate <=> Fumarate. Quinone + Succinate <=> Hydroquinone + Fumarate (R02164, EC 1.3.5.1). Catalysed by succinate dehydrogenase flavoprotein subunit: sdhA (L2X98_17275); succinate dehydrogenase iron-sulfur subunit: L2X98_17280; succinate dehydrogenase cytochrome b subunit: sdhC (L2X98_17265).
* Acetoacetyl-CoA => Acetyl-CoA. 2 Acetyl-CoA <=> CoA + Acetoacetyl-CoA (R00238, EC 2.3.1.9). Catalysed by acetyl-CoA C-acetyltransferase: L2X98_18980.
* Succinate => Succinyl-CoA. ATP + Succinate + CoA <=> ADP + Orthophosphate + Succinyl-CoA (R00405, EC 6.2.1.5). Catalysed by succinyl-CoA synthetase alpha subunit: sucD (L2X98_09685); succinyl-CoA synthetase beta subunit: sucC (L2X98_09680).
* 10-Formyltetrahydrofolate => 5,10-Methenyltetrahydrofolate. 5,10-Methenyltetrahydrofolate + H2O <=> 10-Formyltetrahydrofolate + H+ (R01655, EC 3.5.4.9). Catalysed by methylenetetrahydrofolate dehydrogenase (NADP+) / methenyltetrahydrofolate cyclohydrolase: L2X98_21720.
* 5,10-Methenyltetrahydrofolate => 5,10-Methylenetetrahydrofolate. 5,10-Methylenetetrahydrofolate + NADP+ <=> 5,10-Methenyltetrahydrofolate + NADPH (R01220, EC 1.5.1.5). Catalysed by methylenetetrahydrofolate dehydrogenase (NADP+) / methenyltetrahydrofolate cyclohydrolase: L2X98_21720.
* 5,10-Methylenetetrahydrofolate => 5-Methyltetrahydrofolate. 5-Methyltetrahydrofolate + NAD+ <=> 5,10-Methylenetetrahydrofolate + NADH + H+ (R07168, EC 1.5.1.54). Catalysed by methylenetetrahydrofolate reductase (NADH): L2X98_24650, L2X98_27415, L2X98_30380, L2X98_33090.
* Acetate => Acetyl-CoA. ATP + Acetate + CoA <=> AMP + Diphosphate + Acetyl-CoA (R00235, EC 6.2.1.1). Catalysed by acetyl-CoA synthetase: acs (L2X98_27875), L2X98_33520.
